L-lysine biosynthesis via DAP pathway in Bordetella flabilis

Class: Amino-acid biosynthesis. Proteins placed by automatic annotation (unreviewed entries).

Sub-pathway: (S)-tetrahydrodipicolinate from L-aspartate
Step 1 of 4: aspartate kinase (EC 2.7.2.4). Genes: BAU07_19220 (A0A193GGL8)
  L-aspartate + ATP = 4-phospho-L-aspartate + ADP [RHEA:23776]
Step 2 of 4: aspartate-semialdehyde dehydrogenase (EC 1.2.1.11). Genes: asd (BAU07_16820, A0A193GFG7)
  L-aspartate 4-semialdehyde + phosphate + NADP(+) = 4-phospho-L-aspartate + NADPH + H(+) [RHEA:24284]
Step 3 of 4: 4-hydroxy-tetrahydrodipicolinate synthase (EC 4.3.3.7). Genes: dapA (BAU07_19360, A0A193GFZ6), dapA (BAU07_06705, A0A193GKC1), dapA (BAU07_25115, A0A193GMS8)
  L-aspartate 4-semialdehyde + pyruvate = (2S,4S)-4-hydroxy-2,3,4,5-tetrahydrodipicolinate + H2O + H(+) [RHEA:34171]
Step 4 of 4: 4-hydroxy-tetrahydrodipicolinate reductase (EC 1.17.1.8). Genes: dapB (BAU07_20450, A0A193GIS6)
  (S)-2,3,4,5-tetrahydrodipicolinate + NADP(+) + H2O = (2S,4S)-4-hydroxy-2,3,4,5-tetrahydrodipicolinate + NADPH + H(+) [RHEA:35331]
  (S)-2,3,4,5-tetrahydrodipicolinate + NAD(+) + H2O = (2S,4S)-4-hydroxy-2,3,4,5-tetrahydrodipicolinate + NADH + H(+) [RHEA:35323]

Sub-pathway: LL-2,6-diaminopimelate from (S)-tetrahydrodipicolinate (succinylase route)
Step 1 of 3: 2,3,4,5-tetrahydropyridine-2,6-dicarboxylate N-succinyltransferase (EC 2.3.1.117). Genes: dapD (BAU07_10055, A0A193GC43)
  (S)-2,3,4,5-tetrahydrodipicolinate + succinyl-CoA + H2O = (S)-2-succinylamino-6-oxoheptanedioate + CoA [RHEA:17325]
Step 3 of 3: succinyl-diaminopimelate desuccinylase (EC 3.5.1.18). Genes: dapE (BAU07_10050, A0A193GDN3)
  N-succinyl-(2S,6S)-2,6-diaminopimelate + H2O = (2S,6S)-2,6-diaminopimelate + succinate [RHEA:22608]

Sub-pathway: DL-2,6-diaminopimelate from LL-2,6-diaminopimelate
Step 1 of 1: diaminopimelate epimerase (EC 5.1.1.7). Genes: dapF (BAU07_24660, A0A193GJ62)
  (2S,6S)-2,6-diaminopimelate = meso-2,6-diaminopimelate [RHEA:15393]

Sub-pathway: L-lysine from DL-2,6-diaminopimelate
Step 1 of 1: diaminopimelate decarboxylase (EC 4.1.1.20). Genes: lysA (BAU07_25500, A0A193GJJ9)
  meso-2,6-diaminopimelate + H(+) = L-lysine + CO2 [RHEA:15101]
